Cytoskeleton organisation > microtubular network > Kinesin microtubule-based motor protein activities > motor protein (Kinesin-U)
Chenopodium quinoa, MapMan bin assignment (MapMan store resource 546)

Identifier: 20.1.3.13
Parent bin: Cytoskeleton organisation > microtubular network > Kinesin microtubule-based motor protein activities

Genes assigned to this bin (6):
aur62004228-ra aur62010531-ra aur62013620-ra aur62014259-ra aur62017366-ra aur62038481-ra
